MapMan bin: RNA processing > RNA surveillance > mRNA deadenylation-dependent decay > mRNA decapping complex > scaffold component VCS
Species: Pisum sativum
Database: MapMan bin assignment (PLAZA 5.0)
Identifier: 16.4.2.2.4
Parent bin: RNA processing > RNA surveillance > mRNA deadenylation-dependent decay > mRNA decapping complex

Genes assigned to this bin (2):
- Psat1g171600
- Psat5g163240
